Organism: Lonicera japonica
Source: MapMan bin assignment (PLAZA 5.0)

Genes assigned to this bin (3):
- Lj6A672G26
- Lj5A504G36
- Lj5A85T110

MapMan bin: Multi-process regulation > SnRK1-kinase regulatory system > SnRK1 protein kinase complex > regulatory subunit betagamma
Identifier: 27.3.1.4
Parent bin: Multi-process regulation > SnRK1-kinase regulatory system > SnRK1 protein kinase complex
